Glyoxylate Metabolism in Oceanobacillus iheyensis HTE831
Subsystem of EMBL GEMs Oceanobacillus iheyensis HTE831, a genome-scale metabolic model of Oceanobacillus iheyensis HTE831. It holds 3 reactions and 3 genes.
The model file names no subsystems; reactions are grouped by the subsystem or pathway that their identifiers have in BiGG, VMH, KEGG or MetaCyc, so a group may be only a fragment of its pathway.

1. Glycerate kinase, EC 2.7.1.31
   ATP + (R)-Glycerate -> 3-Phospho-D-glycerate + ADP + H+  (cytosol)
   Genes: WP_011064684.1 or WP_041544308.1

2. Glycolate dehydrogenase (NAD), EC 1.1.1.79
   Glyoxylate + H+ + NADH -> Glycolate + NAD+  (cytosol)
   Genes: WP_011067245.1

3. Glycolate dehydrogenase (NADP), EC 1.1.1.79
   Glyoxylate + H+ + NADPH -> Glycolate + NADP+  (cytosol)
   Genes: WP_011067245.1